# Viral life cycle - HIV-1 - Acinetobacter johnsonii
KEGG pathway ajo03250
Organism: Acinetobacter johnsonii (Prokaryotes > Bacteria > other Gammaproteobacteria > Acinetobacter)
Derived from the reference map by orthology, which does not show that the pathway is active here.
Class: Genetic Information Processing > Information processing in viruses

## Genes
* RZ95_00120: peptidylprolyl isomerase [K03767; EC 5.2.1.8]
